One subsystem of EMBL GEMs Fuerstia marisgermanicae NH11, a genome-scale metabolic model of Fuerstia marisgermanicae NH11: 11 reactions and 13 genes.
The model file names no subsystems; reactions are grouped by the subsystem or pathway that their identifiers have in BiGG, VMH, KEGG or MetaCyc, so a group may be only a fragment of its pathway.

1. Sulfate adenyltransferase, EC 2.7.7.4
   ATP + GTP + H2O + Sulfate → Adenosine 5'-phosphosulfate + GDP + Phosphate + Diphosphate  (cytosol)
   Genes: WP_077027142.1

2. Adenylyl-sulfate kinase, EC 2.7.1.25
   Adenosine 5'-phosphosulfate + ATP → ADP + H+ + 3'-Phosphoadenylyl sulfate  (cytosol)
   Genes: WP_077023991.1 or WP_077026907.1

3. Phosphoadenylyl-sulfate reductase (thioredoxin), EC 1.8.4.8
   3'-Phosphoadenylyl sulfate + Reduced thioredoxin → 2 H+ + Adenosine 3',5'-bisphosphate + Sulfite + Oxidized thioredoxin  (cytosol)
   Genes: WP_077023997.1 or WP_077027013.1

4. 3',5'-bisphosphate nucleotidase, EC 3.1.3.7
   H2O + Adenosine 3',5'-bisphosphate → AMP + Phosphate  (cytosol)

5. Cysteine synthase  Thiosulfate, EC 2.5.1.47, 2.5.1.49, 4.2.99.8
   O-Acetyl-L-serine + Reduced thioredoxin + Thiosulfate ⇌ Acetate + L-Cysteine + H+ + Sulfite + Oxidized thioredoxin  (cytosol)
   Genes: WP_077028670.1

6. Cysteine Desulfhydrase, EC 4.4.1.8
   L-Cysteine + H2O → Hydrogen sulfide + Ammonium + Pyruvate  (cytosol)
   Genes: WP_077026089.1

7. Cysteine synthase, EC 2.5.1.65
   O-Acetyl-L-serine + Hydrogen sulfide → Acetate + L-Cysteine + H+  (cytosol)
   Genes: WP_077022956.1 or WP_077026253.1 or WP_077028670.1

8. Cysteine synthase, EC 2.5.1.47, 2.5.1.65
   O-Acetyl-L-serine + Hydrogen sulfide → Acetate + L-Cysteine  (cytosol)
   Genes: WP_077028670.1

9. Sulfite reductase  NADPH2, EC 1.8.1.2
   5 H+ + 3 NADPH + Sulfite → 3 H2O + Hydrogen sulfide + 3 NADP+  (cytosol)
   Genes: WP_077023033.1

10. Serine O-acetyltransferase, EC 2.3.1.30
   Acetyl-CoA + L-Serine ⇌ O-Acetyl-L-serine + CoA  (cytosol)
   Genes: WP_077022652.1 or WP_077022984.1

11. O-acetyl-L-serine sulfhydrylase, EC 2.5.1.47
   O-Acetyl-L-serine + Thiosulfate → Acetate + S-Sulfo-L-cysteine  (cytosol)
   Genes: WP_077028670.1 or WP_099091816.1

Subsystem: Cysteine Metabolism